Nitrogen metabolism - Carya illinoinensis (pecan)
KEGG pathway cill00910
Organism: Carya illinoinensis (pecan) (Eukaryotes > Plants > Eudicots > Walnut family)
Genes are placed on KEGG's reference pathway by orthology. The organism may not use every step.
Class: Metabolism > Energy metabolism

## Assimilatory nitrate reduction, nitrate => ammonia (module M00531, complete in this genome)
(1) Nitrate => Nitrite. Nitrite + NAD+ + H2O <=> Nitrate + NADH + H+ (R00794, EC 1.7.1.1, 1.7.1.2). Catalysed by nitrate reductase (NAD(P)H): 122310369, 122313651. Alternatively: Nitrite + NADP+ + H2O <=> Nitrate + NADPH + H+ (R00796, EC 1.7.1.2, 1.7.1.3). Catalysed by nitrate reductase (NAD(P)H): 122310369, 122313651.
(2) Nitrite => Ammonia. Ammonia + 2 H2O + 6 Oxidized ferredoxin <=> Nitrite + 6 Reduced ferredoxin + 6 H+ (R00790, EC 1.7.7.1). Catalysed by ferredoxin-nitrite reductase: 122313170.

## Further reactions
* Ammonia => L-Glutamine. ATP + L-Glutamate + Ammonia <=> ADP + Orthophosphate + L-Glutamine (R00253, EC 6.3.1.2). Catalysed by glutamine synthetase: 122310845, 122298485, 122300493, 122302912, 122307317, 122274449.
* L-Glutamine => L-Glutamate. 2 L-Glutamate + 2 Oxidized ferredoxin <=> L-Glutamine + 2-Oxoglutarate + 2 Reduced ferredoxin + 2 H+ (R00021, EC 1.4.7.1). Catalysed by glutamate synthase (ferredoxin): 122278315, 122275774.
* L-Glutamate <=> Ammonia. L-Glutamate + NAD+ + H2O <=> 2-Oxoglutarate + Ammonia + NADH + H+ (R00243, EC 1.4.1.3). Catalysed by glutamate dehydrogenase (NAD(P)+): 122277466, 122282025, 122317247, 122319276.
* L-Glutamate <=> Ammonia. L-Glutamate + NADP+ + H2O <=> 2-Oxoglutarate + Ammonia + NADPH + H+ (R00248, EC 1.4.1.3, 1.4.1.4). Catalysed by glutamate dehydrogenase (NAD(P)+): 122277466, 122282025, 122317247, 122319276; glutamate dehydrogenase (NADP+): 122300975, 122281582.
* L-Glutamine => L-Glutamate. 2 L-Glutamate + NAD+ <=> L-Glutamine + 2-Oxoglutarate + NADH + H+ (R00093, EC 1.4.1.14). Catalysed by glutamate synthase (NADH): 122311011, 122312965.
* CO2 => HCO3-. HCO3- + H+ <=> CO2 + H2O (R10092, EC 4.2.1.1). Catalysed by carbonic anhydrase: 122311902, 122280355, 122313945, 122313972, 122302590, 122289066, 122289302, 122307541, 122274174, 122308840; carbonic anhydrase: 122276372, 122276699, 122278292, 122278823, 122278994, 122279057, 122279693, 122314079, 122304098, 122290822, 122290823, 122291477, 122292560, 122292568, 122292846.
* HCO3- + Cyanate => Carbamate. Cyanate + H+ + HCO3- <=> CO2 + Carbamate (R03546, EC 4.2.1.104). Catalysed by cyanate lyase: 122276682.
* Formamide => Ammonia + Formate. Formamide + H2O <=> Formate + Ammonia (R00524, EC 3.5.1.49). Catalysed by formamidase: 122296032.

## Other genes on the map
* 122295056: high-affinity nitrate transporter 2.1-like [K02575]
* 122292840: high affinity nitrate transporter 2.4-like [K02575]
* 122307987: LOW QUALITY PROTEIN: high affinity nitrate transporter 2.7 [K02575]
* 122309171: high affinity nitrate transporter 2.5 [K02575]

## Modules complete in this genome
* Assimilatory nitrate reduction, nitrate => ammonia (M00531)
